Adenosylcobalamin biosynthesis in Texcoconibacillus texcoconensis

Class: Cofactor biosynthesis. Proteins placed by automatic annotation (unreviewed entries).

Sub-pathway: adenosylcobalamin from cob(II)yrinate a,c-diamide
Step 2 of 7: corrinoid adenosyltransferase (EC 2.5.1.17). Genes: HNQ41_001104 (A0A840QNM6)
  2 cob(II)alamin + reduced [electron-transfer flavoprotein] + 2 ATP = 2 adenosylcob(III)alamin + 2 triphosphate + oxidized [electron-transfer flavoprotein] + 3 H(+) [RHEA:28671]
  2 cob(II)yrinate a,c diamide + reduced [electron-transfer flavoprotein] + 2 ATP = 2 adenosylcob(III)yrinate a,c-diamide + 2 triphosphate + oxidized [electron-transfer flavoprotein] + 3 H(+) [RHEA:11528]
